One subsystem of EMBL GEMs Allochromatium vinosum DSM 180, a genome-scale metabolic model of Allochromatium vinosum DSM 180: 10 reactions and 11 genes.
The model file names no subsystems; reactions are grouped by the subsystem or pathway that their identifiers have in BiGG, VMH, KEGG or MetaCyc, so a group may be only a fragment of its pathway.

1. Phosphoribosylpyrophosphate synthetase, EC 2.7.6.1
   ATP + Alpha-D-Ribose 5-phosphate <=> AMP + H+ + 5-Phospho-alpha-D-ribose 1-diphosphate  (cytosol)
   Genes: WP_081442744.1

2. ATP phosphoribosyltransferase, EC 2.4.2.17
   ATP + 5-Phospho-alpha-D-ribose 1-diphosphate => Diphosphate + 1-(5-Phosphoribosyl)-ATP  (cytosol)
   Genes: WP_012972006.1

3. Phosphoribosyl-ATP pyrophosphatase, EC 3.6.1.31
   H2O + 1-(5-Phosphoribosyl)-ATP => H+ + Diphosphate + 1-(5-Phosphoribosyl)-AMP  (cytosol)
   Genes: WP_012971968.1

4. Phosphoribosyl-AMP cyclohydrolase, EC 3.5.4.19
   H2O + 1-(5-Phosphoribosyl)-AMP => 1-(5-Phosphoribosyl)-5-[(5-phosphoribosylamino)methylideneamino]imidazole-4-carboxamide  (cytosol)
   Genes: WP_012971967.1

5. 1-(5-phosphoribosyl)-5-[(5-phosphoribosylamino)methylideneamino)imidazole-4-carboxamide isomerase, EC 5.3.1.16
   1-(5-Phosphoribosyl)-5-[(5-phosphoribosylamino)methylideneamino]imidazole-4-carboxamide <=> 5-[(5-phospho-1-deoxyribulos-1-ylamino)methylideneamino]-1-(5-phosphoribosyl)imidazole-4-carboxamide  (cytosol)
   Genes: WP_012971966.1

6. Imidazole-glycerol-3-phosphate synthase, EC 4.1.3.-
   L-Glutamine + 5-[(5-phospho-1-deoxyribulos-1-ylamino)methylideneamino]-1-(5-phosphoribosyl)imidazole-4-carboxamide => 5-Amino-1-(5-Phospho-D-ribosyl)imidazole-4-carboxamide + D-erythro-1-(Imidazol-4-yl)glycerol 3-phosphate + L-Glutamate + H+  (cytosol)
   Genes: WP_012970352.1

7. Imidazoleglycerol-phosphate dehydratase, EC 4.2.1.19
   D-erythro-1-(Imidazol-4-yl)glycerol 3-phosphate => H2O + 3-(Imidazol-4-yl)-2-oxopropyl phosphate  (cytosol)
   Genes: WP_012971965.1

8. Histidinol-phosphate transaminase, EC 2.6.1.9
   L-Glutamate + 3-(Imidazol-4-yl)-2-oxopropyl phosphate => 2-Oxoglutarate + L-Histidinol phosphate  (cytosol)
   Genes: WP_012972004.1

9. Histidinol-phosphatase, EC 3.1.3.15
   H2O + L-Histidinol phosphate => L-Histidinol + Phosphate  (cytosol)
   Genes: WP_012970140.1 or WP_012972170.1

10. Histidinol dehydrogenase, EC 1.1.1.23
   H2O + L-Histidinol + 2 Nicotinamide adenine dinucleotide => 3 H+ + L-Histidine + 2 Nicotinamide adenine dinucleotide - reduced  (cytosol)
   Genes: WP_012972005.1

Genes: WP_012972006.1, WP_012972005.1, WP_012970140.1, WP_012972170.1, WP_012972004.1, WP_012970352.1, WP_012971965.1, WP_012971967.1, WP_012971968.1, WP_012971966.1, WP_081442744.1

Subsystem: Histidine metabolism